AGORA2 Yersinia enterocolitica subsp palearctica YE P4: Aminobenzoate degradation
Organism: Yersinia enterocolitica subsp palearctica YE P4
6 reactions and 11 genes.

reaction | equation | compartment | EC | gene rule | PMID
4 Hydroxybenzaldehyde NADP oxidoreductase | 4-Hydroxybenzaldehyde (iJN746) + H2O + NADP+ → 4-hydroxybenzoate + 2 H+ + NADPH | cytosol | - | WP_005157070.1 | -
4 hydroxybenzoate carboxy lyase phenol forming | 4-hydroxybenzoate + H+ ⇌ CO2 + Phenol | cytosol | - | WP_005156446.1 or YEP4_RS03510 | -
4-Nitrophenyl phosphate phosphohydrolase | 4-nitrophenyl phosphate(2-) + H2O → H+ + phosphate + 4-Hydroxynitrobenzene, p-Nitrophenol | cytosol | 3.1.3.1, 3.1.3.2, 3.1.3.41 | (YEP4_RS15735 or YEP4_RS19015 or WP_005160894.1) or WP_005161096.1 | -
ATP:anthranilate N-adenylyltransferase | anthranilate + ATP ⇌ N-Adenylylanthranilate + Diphosphate | cytosol | - | YEP4_RS01175 | -
Acylamide aminohydrolase | Benzamide + H2O → benzoate + Ammonium | cytosol | 3.5.1.4 | YEP4_RS09825 or YEP4_RS10195 | -
Dihydrophloroglucinol hydrolase | Dihydrophloroglucinol + H2O ⇌ 3-Hydroxy-5-oxohexanoate + H+ | cytosol | - | YEP4_RS12800 | -

Genes: WP_005157070.1, WP_005156446.1, YEP4_RS03510, YEP4_RS15735, YEP4_RS19015, WP_005160894.1, WP_005161096.1, YEP4_RS01175, YEP4_RS09825, YEP4_RS10195, YEP4_RS12800